γ-glutamyl cycle (plant pathway)

Organism: Zea mays Ki3
Source: MaizeGDB_E2P2_Ki3 E2P2 pathway table (computationally predicted pathway/genome database)

Steps:
1. glutathione => 5-oxo-L-proline + L-cysteinylglycine (RXNQT-4304)
   no enzyme is linked to this step in the database
   follows step 5
2. L-cysteinylglycine + H2O => L-cysteine + glycine (EC 3.4.13.18; RXN-6622)
   no enzyme is linked to this step in the database
3. 5-oxo-L-proline + 2 H2O + ATP => H+ + L-glutamate + phosphate + ADP (EC 3.5.2.9; 5-OXOPROLINASE-ATP-HYDROLYSING-RXN)
   enzyme: 5-oxoprolinase (ATP-hydrolyzing), encoded by Zm00029ab021580
   follows step 1, 7
4. L-glutamate + L-cysteine + ATP => γ-L-glutamyl-L-cysteine + ADP + phosphate + H+ (EC 6.3.2.2; GLUTCYSLIG-RXN)
   enzyme: glutamate--cysteine ligase, encoded by Zm00029ab245000, Zm00029ab278200, Zm00029ab370260
   follows step 2
5. glycine + γ-L-glutamyl-L-cysteine + ATP => glutathione + ADP + phosphate + H+ (EC 6.3.2.3; GLUTATHIONE-SYN-RXN)
   enzyme: glutathione synthase, encoded by Zm00029ab118690, Zm00029ab118820, Zm00029ab118830, Zm00029ab118850, Zm00029ab118870, Zm00029ab118890, Zm00029ab142730, Zm00029ab412180
6. glutathione => γ-L-glutamyl-L-cysteine (RXNQT-4306)
   no enzyme is linked to this step in the database
7. γ-L-glutamyl-L-cysteine => 5-oxo-L-proline (RXNQT-4305)
   no enzyme is linked to this step in the database

Genes (12): Zm00029ab021580, Zm00029ab245000, Zm00029ab278200, Zm00029ab370260, Zm00029ab118690, Zm00029ab118820, Zm00029ab118830, Zm00029ab118850, Zm00029ab118870, Zm00029ab118890, Zm00029ab142730, Zm00029ab412180

Identifier: PWYQT-4470
Synonyms: glutathione metabolism; GSH metabolism
Pathway class: γ-Glutamyl Cycles
Linked pathways: glutathione -> glutathione biosynthesis
Evidence in the reference record: experimental
References: PMID 16660609, 7937837, 1112810, 18768907

Summary (from the reference record of this pathway):
General background: Glutathione plays many important roles in plants. It helps maintain redox homeostasis, protects against photosynthetically-generated hydrogen peroxide, aids in the sequestration of xenobiotics and heavy metals, participates in cell cycle regulation, and contributes to the amino acid pools [PMID 18768907]. There is evidence that plants and animals share many similar enzymes involved in glutathione metabolism, however, they appear to employ these enzymes differently [PMID 18768907].

About the pathway: This pathway was identified in plants many years after the discovery of the γ-glutamyl cycle pathway. There are a few important differences that distinguish this pathway. First of all, it appears to occur within the cell and may not require the import of compounds from the extracellular space. Second, the γ-glutamyl cyclotransferase(s) in the plant pathway seem to act directly on glutathione, γ-glutamylcysteine, or other γ-glutamyl conjugates, so it does not require the activity of γ-glutamyl transpeptidases [PMID 18768907]. Glutathione is likely to be the primary target of GGC activity in Arabidopsis because γ-glutamylcysteine is present at much lower levels in cells and its concentration does not seem to strongly affect 5OP synthesis [PMID 18768907].

Many of the later steps of the pathway are conserved between the γ-glutamyl cycle variant and this pathway.

First, 5-oxoprolinase (5OPase) produces 5-oxoproline [PMID 18768907]. Similar experiments from other plants also confirm the presence of these enzymatic activities [PMID 7445678] [PMID 16660609] [PMID 11302195]. The final steps to close the cycle are carried out by glutamate-cysteine ligase and glutathione-synthase. The formation of the amide linkage between cysteine and glutamate is catalyzed by the glutamate-cysteine ligase; the reaction has been regarded as rate-limiting step in the formation of glutathione and was characterized in Arabidopsis thaliana [PMID 1112810] [PMID 7937837]. Glutathione synthetase is a physiological dimer and catalyzes the ATP-dependent conversion of L-γ-glutamylcysteine to glutathione. The enzyme has been found and characterized in Arabidopsis confirming its molecular function by recombinant expressed protein and functional complementation of glutathione synthase deficient heterologous organisms [PMID 8612643] [PMID 8914526] [PMID 15302873].

Interestingly, this pathway, and more specifically, 5OP, may be a significant contributor to glutamate pools in the leaves, flowers, and siliques (but not roots) of Arabidopsis plants [PMID 18768907].
